One subsystem of EMBL GEMs Photobacterium profundum SS9, a genome-scale metabolic model of Photobacterium profundum SS9: 6 reactions and 4 genes.
The model file names no subsystems; reactions are grouped by the subsystem or pathway that their identifiers have in BiGG, VMH, KEGG or MetaCyc, so a group may be only a fragment of its pathway.

1. Lysine oxygenase, EC 1.13.12.2
   L-Lysine + O2 => CO2 + H+ + H2O + 5-Aminopentanamide  (cytosol)

2. APENTAMAH, EC 3.5.1.30
   H2O + 5-Aminopentanamide => 5-Aminopentanoate + Ammonia  (cytosol)

3. 5-aminopentanoate:2-oxoglutarate aminotransferase, EC 2.6.1.48
   2-Oxoglutarate + 5-Aminopentanoate <=> L-Glutamate + 5-Oxopentanoate  (cytosol)

4. Glutarate-semialdehyde:NAD+ oxidoreductase, EC 1.2.1.20
   H2O + NAD+ + 5-Oxopentanoate => 2 H+ + NADH + Glutarate  (cytosol)
   Genes: WP_011220727.1 or WP_011220939.1 or WP_011221848.1

5. Glutaryl-CoA synthetase, EC 6.2.1.6
   ATP + CoA + Glutarate => ADP + Phosphate + Glutaryl-CoA  (cytosol)
   Genes: WP_011217796.1

6. Glutaryl-CoA dehydrogenase (citosol), EC 1.3.99.7
   FAD + H+ + Glutaryl-CoA => Crotonoyl-CoA + CO2 + FADH2  (cytosol)

Subsystem: Lysine metabolism